Organism: Acer truncatum
Source: MapMan bin assignment (PLAZA 5.0)

Genes assigned to this bin (1):
- Atru.chr9.941

MapMan bin: Protein modification > phosphorylation > CMGC protein kinase superfamily > CDK protein kinase families > protein kinase (CDKD/CDK7)
Identifier: 18.4.3.1.4
Parent bin: Protein modification > phosphorylation > CMGC protein kinase superfamily > CDK protein kinase families
